AMP biosynthesis via de novo pathway in Blautia hydrogenotrophica DSM 10507

Class: Purine metabolism. Proteins placed by automatic annotation (unreviewed entries).

Sub-pathway: AMP from IMP
Step 1 of 2: adenylosuccinate synthase (EC 6.3.4.4). Genes: purA (RUMHYD_03057, C0CQA4)
  IMP + L-aspartate + GTP = N(6)-(1,2-dicarboxyethyl)-AMP + GDP + phosphate + 2 H(+) [RHEA:15753]
Step 2 of 2: adenylosuccinate lyase (EC 4.3.2.2). Genes: RUMHYD_03056 (C0CQA3)
  (2S)-2-[5-amino-1-(5-phospho-beta-D-ribosyl)imidazole-4-carboxamido]succinate = 5-amino-1-(5-phospho-beta-D-ribosyl)imidazole-4-carboxamide + fumarate [RHEA:23920]
  N(6)-(1,2-dicarboxyethyl)-AMP = fumarate + AMP [RHEA:16853]
